Nitrate reduction (denitrification) in Chitinophaga silvisoli

Class: Nitrogen metabolism. Proteins placed by automatic annotation (unreviewed entries).

Sub-pathway: dinitrogen from nitrate
Step 2 of 4: nitrite reductase (NO-forming) (EC 1.7.2.1). Genes: nirK (DXN04_25445, A0A3E1NW11)
  nitric oxide + Fe(III)-[cytochrome c] + H2O = Fe(II)-[cytochrome c] + nitrite + 2 H(+) [RHEA:15233]
